Protein biosynthesis > ribosome biogenesis > large ribosomal subunit (LSU) > LSU processome > pre-60S ribosomal subunit nuclear assembly > assembly factor (NOP15)
Punica granatum, MapMan bin assignment (PLAZA 5.0)

Identifier: 17.1.2.2.1.7
Parent bin: Protein biosynthesis > ribosome biogenesis > large ribosomal subunit (LSU) > LSU processome > pre-60S ribosomal subunit nuclear assembly

Genes assigned to this bin (1):
- PGR142G4346
